Pyruvate fermentation to lactate in Enterococcus columbae DSM 7374 = ATCC 51263

Class: Fermentation. Proteins placed by automatic annotation (unreviewed entries).

Sub-pathway: (S)-lactate from pyruvate
Step 1 of 1: L-lactate dehydrogenase (EC 1.1.1.27). Genes: ldh (I568_02174, S0KHG2), ldh (I568_02076, S0KI24), ldh (I568_00516, S1NEM6)
  (S)-lactate + NAD(+) = pyruvate + NADH + H(+) [RHEA:23444]
